# Nitrogen metabolism - Teichococcus cervicalis
KEGG pathway rcv00910
Organism: Teichococcus cervicalis (Prokaryotes > Bacteria > Alphaproteobacteria > Roseomonas)
Genes are placed on KEGG's reference pathway by orthology. The organism may not use every step.
Class: Metabolism > Energy metabolism

The biological process of the nitrogen cycle is a complex interplay among different microorganisms catalyzing different reactions, where nitrogen is found in various oxidation states ranging from +5 in nitrate to -3 in ammonia. The core nitrogen cycle involves four reduction pathways and two oxidation pathways. Nitrogen fixation is the process of reducing atmospheric molecular nitrogen to ammonia, a biologically useful reduced form incorporated into amino acids and other vital compounds. The ability of fixing atmospheric nitrogen by the nitrogenase enzyme complex is present in restricted prokaryotes (diazotrophs). The other reduction pathways are assimilatory nitrate reduction and dissimilatory nitrate reduction both for conversion to ammonia, and denitrification. Denitrification is a respiration in which nitrate or nitrite is reduced as a terminal electron acceptor under low oxygen or anoxic conditions, producing gaseous nitrogen compounds (N2, NO and N2O) to the atmosphere. The two oxidation pathways are nitrification and anaerobic ammonium oxidation (anammox). Nitrification is the oxidation of ammonia (NH3) with oxygen into nitrite followed by the oxidation of nitrite into nitrate. The first step is performed by ammonia-oxidizing microorganisms (e.g., Nitrosomonas and Nitrosococcus) and the second step by nitrite-oxidizing microorganisms (e.g., Nitrobacter). Anammox is a biochemical process of oxidizing ammonium (NH4+) into dinitrogen gas (N2) using nitrite as an electron acceptor. It occurs in the anammoxosome, a membrane bound compartment inside the cytoplasm, of anammox bacteria (e.g., Planctomycetes).

## Reactions
- Ammonia => L-Glutamine. ATP + L-Glutamate + Ammonia <=> ADP + Orthophosphate + L-Glutamine (R00253, EC 6.3.1.2). Catalysed by glutamine synthetase: glnA (PFY06_11145).
- L-Glutamate <=> Ammonia. L-Glutamate + NAD+ + H2O <=> 2-Oxoglutarate + Ammonia + NADH + H+ (R00243, EC 1.4.1.2). Catalysed by glutamate dehydrogenase: PFY06_02490.
- L-Glutamate <=> Ammonia. L-Glutamate + NADP+ + H2O <=> 2-Oxoglutarate + Ammonia + NADPH + H+ (R00248, EC 1.4.1.13). Catalysed by glutamate synthase (NADPH) large chain: gltB (PFY06_13465); glutamate synthase (NADPH) small chain: PFY06_13475.
- L-Glutamine => L-Glutamate. 2 L-Glutamate + NADP+ <=> L-Glutamine + 2-Oxoglutarate + NADPH + H+ (R00114, EC 1.4.1.13). Catalysed by glutamate synthase (NADPH) large chain: gltB; glutamate synthase (NADPH) small chain: PFY06_13475.
- CO2 => HCO3-. HCO3- + H+ <=> CO2 + H2O (R10092, EC 4.2.1.1). Catalysed by carbonic anhydrase: PFY06_06830, PFY06_20165.
- 2-Nitropropane => Nitrite. Ethylnitronate + Oxygen + Reduced FMN <=> Acetaldehyde + Nitrite + FMN + H2O (R00025, EC 1.13.12.16). Catalysed by nitronate monooxygenase: PFY06_17900, PFY06_19100.
- Formamide => Ammonia + Formate. Formamide + H2O <=> Formate + Ammonia (R00524, EC 3.5.1.49). Catalysed by formamidase: PFY06_12665.
